L-histidine biosynthesis in Martinezella lusitana

Class: Amino-acid biosynthesis. Proteins placed by automatic annotation (unreviewed entries).

Sub-pathway: L-histidine from 5-phospho-alpha-D-ribose 1-diphosphate
Step 1 of 9: ATP phosphoribosyltransferase (EC 2.4.2.17). Genes: GA0061101_101572 (A0A1C3U617), hisG (GR212_00935, A0A6L9TXB9), GGD46_000100 (A0A7X0M9M7)
  1-(5-phospho-beta-D-ribosyl)-ATP + diphosphate = 5-phospho-alpha-D-ribose 1-diphosphate + ATP [RHEA:18473]
Step 2 of 9: phosphoribosyl-ATP diphosphatase (EC 3.6.1.31). Genes: hisE (GA0061101_10218, A0A1C3UAB2), hisE (GR212_32125, A0A6L9UFS1), hisE (GGD46_002992, A0A7X0IRA4)
  1-(5-phospho-beta-D-ribosyl)-ATP + H2O = 1-(5-phospho-beta-D-ribosyl)-5'-AMP + diphosphate + H(+) [RHEA:22828]
Step 3 of 9: phosphoribosyl-AMP cyclohydrolase (EC 3.5.4.19); phosphoribosyl-ATP diphosphatase (EC 3.6.1.31). Genes: hisI (GA0061101_105347, A0A1C3VIM7), hisI (GR212_34430, A0A6L9UH60), hisI (GGD46_006047, A0A7X0IX04)
  1-(5-phospho-beta-D-ribosyl)-5'-AMP + H2O = 1-(5-phospho-beta-D-ribosyl)-5-[(5-phospho-beta-D-ribosylamino)methylideneamino]imidazole-4-carboxamide [RHEA:20049]
  1-(5-phospho-beta-D-ribosyl)-ATP + H2O = 1-(5-phospho-beta-D-ribosyl)-5'-AMP + diphosphate + H(+) [RHEA:22828]
Step 4 of 9: 1-(5-phosphoribosyl)-5-[(5-phosphoribosylamino)methylideneamino]imidazole-4-carboxamide isomerase (EC 5.3.1.16). Genes: hisA (GA0061101_10216, A0A1C3UA83), hisA (GR212_32115, A0A6L9UJ91), hisA (GGD46_002994, A0A7X0MCS6)
  1-(5-phospho-beta-D-ribosyl)-5-[(5-phospho-beta-D-ribosylamino)methylideneamino]imidazole-4-carboxamide = 5-[(5-phospho-1-deoxy-D-ribulos-1-ylimino)methylamino]-1-(5-phospho-beta-D-ribosyl)imidazole-4-carboxamide [RHEA:15469]
Step 5 of 9: imidazole glycerol-phosphate synthase (EC 4.3.2.10). Genes: hisF (GA0061101_10217, A0A1C3UA92), hisF (GR212_32120, A0A6L9UI11), hisF (GGD46_002993, A0A7X0IRI7)
  5-[(5-phospho-1-deoxy-D-ribulos-1-ylimino)methylamino]-1-(5-phospho-beta-D-ribosyl)imidazole-4-carboxamide + L-glutamine = D-erythro-1-(imidazol-4-yl)glycerol 3-phosphate + 5-amino-1-(5-phospho-beta-D-ribosyl)imidazole-4-carboxamide + L-glutamate + H(+) [RHEA:24793]
Step 5 of 9: imidazole glycerol-phosphate synthase (EC 4.3.2.10); glutaminase (EC 3.5.1.2). Genes: hisH (GA0061101_10215, A0A1C3UA95), hisH (GR212_32110, A0A6L9UJD7), hisH (GGD46_002995, A0A7X0MCD6)
  5-[(5-phospho-1-deoxy-D-ribulos-1-ylimino)methylamino]-1-(5-phospho-beta-D-ribosyl)imidazole-4-carboxamide + L-glutamine = D-erythro-1-(imidazol-4-yl)glycerol 3-phosphate + 5-amino-1-(5-phospho-beta-D-ribosyl)imidazole-4-carboxamide + L-glutamate + H(+) [RHEA:24793]
  L-glutamine + H2O = L-glutamate + NH4(+) [RHEA:15889]
Step 6 of 9: imidazoleglycerol-phosphate dehydratase (EC 4.2.1.19). Genes: hisB (GA0061101_10213, A0A1C3UAF2), hisB (GR212_32100, A0A6L9UEW4), hisB (GGD46_002997, A0A7X0MCM7)
  D-erythro-1-(imidazol-4-yl)glycerol 3-phosphate = 3-(imidazol-4-yl)-2-oxopropyl phosphate + H2O [RHEA:11040]
Step 7 of 9: histidinol-phosphate transaminase (EC 2.6.1.9). Genes: hisC (GA0061101_102537, A0A1C3UK38), hisC (GA0061101_12833, A0A1C3X8P2), hisC (GR212_12890, A0A6L9U4Y1), hisC (GR212_28470, A0A6L9UC39), hisC (GR212_36180, A0A6L9UKW2), hisC (GGD46_000292, A0A7X0IL86), hisC (GGD46_005735, A0A7X0MFE2)
  L-histidinol phosphate + 2-oxoglutarate = 3-(imidazol-4-yl)-2-oxopropyl phosphate + L-glutamate [RHEA:23744]
Step 8 of 9: histidinol-phosphatase (EC 3.1.3.15). Genes: GA0061101_103430 (A0A1C3UVW4), hisN (GR212_11865, A0A6L9U804), GGD46_001085 (A0A7X0MAU9)
  L-histidinol phosphate + H2O = L-histidinol + phosphate [RHEA:14465]
Step 9 of 9: histidinol dehydrogenase (EC 1.1.1.23). Genes: hisD (GA0061101_103572, A0A1C3UYN4), hisD (GR212_12575, A0A6L9U8G6), hisD (GGD46_000947, A0A7X0MAU1)
  L-histidinol + 2 NAD(+) + H2O = L-histidine + 2 NADH + 3 H(+) [RHEA:20641]

Not placed at a step:
Other members. Genes: hisZ (GA0061101_101573, A0A1C3U611), hisZ (GR212_00940, A0A6L9U0E9), hisC (GGD46_006905, A0A7X0IYR2), hisZ (GGD46_000099, A0A7X0MA30)
